Organism: Elaeis guineensis
Source: MapMan bin assignment (PLAZA 5.0)

Genes assigned to this bin (1):
- p5.00_sc00100_p0049

MapMan bin: Cell cycle organisation > germline development > embryogenesis > regulatory factor (GEX1)
Identifier: 13.7.4.1
Parent bin: Cell cycle organisation > germline development > embryogenesis
